A KEGG organism pathway
Organism: Methylorubrum extorquens DM4 (Prokaryotes > Bacteria > Alphaproteobacteria > Methylorubrum)
Projected from a reference pathway through KEGG orthologs, so not all of it need apply to this organism.

Reaction sequence 1:
1. Pyruvate + Thiamin diphosphate => 2-(alpha-Hydroxyethyl)thiamine diphosphate. Pyruvate + Thiamin diphosphate <=> 2-(alpha-Hydroxyethyl)thiamine diphosphate + CO2 (R00014, EC 1.2.4.1). Catalysed by pyruvate dehydrogenase E1 component subunit alpha: pdhA (METDI3553); pyruvate dehydrogenase E1 component subunit beta: pdhB (METDI3554).
2. 2-(alpha-Hydroxyethyl)thiamine diphosphate + Enzyme N6-(lipoyl)lysine <=> [Dihydrolipoyllysine-residue acetyltransferase] S-acetyldihydrolipoyllysine + Thiamin diphosphate (R03270, EC 1.2.4.1). Catalysed by pyruvate dehydrogenase E1 component subunit alpha: pdhA; pyruvate dehydrogenase E1 component subunit beta: pdhB.
3. [Dihydrolipoyllysine-residue acetyltransferase] S-acetyldihydrolipoyllysine <=> Acetyl-CoA + Enzyme N6-(dihydrolipoyl)lysine. Acetyl-CoA + Enzyme N6-(dihydrolipoyl)lysine <=> CoA + [Dihydrolipoyllysine-residue acetyltransferase] S-acetyldihydrolipoyllysine (R02569, EC 2.3.1.12). Catalysed by pyruvate dehydrogenase E2 component (dihydrolipoyllysine-residue acetyltransferase): pdhC (METDI3556).
  Alternative to steps 1-3: Pyruvate => Acetyl-CoA. Pyruvate + CoA + NAD+ <=> Acetyl-CoA + CO2 + NADH + H+ (R00209, EC 1.2.1.104). Catalysed by pyruvate dehydrogenase E1 component subunit alpha: pdhA; pyruvate dehydrogenase E1 component subunit beta: pdhB; dihydrolipoyl dehydrogenase: lpd (METDI2316), lpd (METDI3557), METDI5075; pyruvate dehydrogenase E2 component (dihydrolipoyllysine-residue acetyltransferase): pdhC.
4. Enzyme N6-(dihydrolipoyl)lysine <=> Enzyme N6-(lipoyl)lysine. Enzyme N6-(dihydrolipoyl)lysine + NAD+ <=> Enzyme N6-(lipoyl)lysine + NADH + H+ (R07618, EC 1.8.1.4). Catalysed by dihydrolipoyl dehydrogenase: lpd, METDI5075.

Reaction sequence 2:
1. Acetyl-CoA <=> Acetyl phosphate. Acetyl-CoA + Orthophosphate <=> CoA + Acetyl phosphate (R00230, EC 2.3.1.8). Catalysed by phosphate acetyltransferase: METDI0294.
2. Acetyl phosphate <=> Acetate. ATP + Acetate <=> ADP + Acetyl phosphate (R00315, EC 2.7.2.1). Catalysed by acetate kinase: METDI0295, METDI0535, METDI0790, METDI1444, hypothetical protein (METDI1708), METDI4544, ackA (p2METDI0002).

Reaction sequence 3:
1. Phosphoenolpyruvate + CO2 => Oxaloacetate. Orthophosphate + Oxaloacetate <=> H2O + Phosphoenolpyruvate + CO2 (R00345, EC 4.1.1.31). Catalysed by phosphoenolpyruvate carboxylase: ppc (METDI2484), METDI5584.
2. Oxaloacetate <=> (S)-Malate. (S)-Malate + NAD+ <=> Oxaloacetate + NADH + H+ (R00342, EC 1.1.1.37). Catalysed by malate dehydrogenase: mdh (METDI2311).

Reaction sequence 4:
1. (S)-Malate <=> Pyruvate + CO2. (S)-Malate + NADP+ <=> Pyruvate + CO2 + NADPH + H+ (R00216, EC 1.1.1.40). Catalysed by malate dehydrogenase (oxaloacetate-decarboxylating)(NADP+): dme (METDI0965).
2. Pyruvate <=> Phosphoenolpyruvate. ATP + Pyruvate + Orthophosphate <=> AMP + Phosphoenolpyruvate + Diphosphate (R00206, EC 2.7.9.1). Catalysed by pyruvate, orthophosphate dikinase: ppdK (METDI3661).

Further reactions:
  Phosphoenolpyruvate => Pyruvate. ATP + Pyruvate <=> ADP + Phosphoenolpyruvate (R00200, EC 2.7.1.40). Catalysed by pyruvate kinase: pyk (METDI1375), pyk (METDI3510).
  Acetyl phosphate => Acetate. Acetyl phosphate + H2O <=> Acetate + Orthophosphate (R00317, EC 3.6.1.7). Catalysed by acylphosphatase: acyP (METDI3770).
  Acetate <=> Acetyl adenylate. ATP + Acetate <=> Diphosphate + Acetyl adenylate (R00316, EC 6.2.1.1). Catalysed by acetyl-CoA synthetase: acs (METDI3295), METDI5469.
  Acetyl adenylate <=> Acetyl-CoA. Acetyl adenylate + CoA <=> AMP + Acetyl-CoA (R00236, EC 6.2.1.1). Catalysed by acetyl-CoA synthetase: acs, METDI5469.
  Acetyl-CoA => Acetoacetyl-CoA. 2 Acetyl-CoA <=> CoA + Acetoacetyl-CoA (R00238, EC 2.3.1.9). Catalysed by acetyl-CoA C-acetyltransferase: METDI4034, phaA (METDI4272).
  Pyruvate => Acetate. Pyruvate + Ubiquinone + H2O <=> Acetate + Ubiquinol + CO2 (R03145, EC 1.2.5.1). Catalysed by pyruvate dehydrogenase (quinone): poxB (METDI2229).
  Acetyl-CoA => Malonyl-CoA. ATP + Acetyl-CoA + HCO3- <=> ADP + Orthophosphate + Malonyl-CoA (R00742, EC 6.4.1.2). Catalysed by acetyl-CoA carboxylase, biotin carboxylase subunit: accC (METDI1578); acetyl-CoA carboxylase carboxyl transferase subunit alpha: accA (METDI5784); acetyl-CoA carboxylase carboxyl transferase subunit beta: accD (METDI5481); acetyl-CoA carboxylase biotin carboxyl carrier protein: accB (METDI1577).
  Acetyl-CoA <=> Acetate. Acetyl-CoA + Propanoate <=> Acetate + Propanoyl-CoA (R00928, EC 2.8.3.1). Catalysed by propionate CoA-transferase: METDI2837.
  Acetyl-CoA => alpha-Isopropylmalate. alpha-Isopropylmalate + CoA <=> Acetyl-CoA + 3-Methyl-2-oxobutanoic acid + H2O (R01213, EC 2.3.3.13). Catalysed by 2-isopropylmalate synthase: leuA (METDI3433).
  (R)-Lactate <=> Pyruvate. (R)-Lactate + NAD+ <=> Pyruvate + NADH + H+ (R00704, EC 1.1.1.28). Catalysed by D-lactate dehydrogenase: ldhA (METDI5391).
  Oxaloacetate <=> Phosphoenolpyruvate. ATP + Oxaloacetate <=> ADP + Phosphoenolpyruvate + CO2 (R00341, EC 4.1.1.49). Catalysed by phosphoenolpyruvate carboxykinase (ATP): pck (METDI2307).
  Phosphoenolpyruvate => Pyruvate. Nucleoside triphosphate + Pyruvate <=> NDP + Phosphoenolpyruvate (R02320, EC 2.7.1.40). Catalysed by pyruvate kinase: pyk.
  (S)-Malate <=> Fumarate. (S)-Malate <=> Fumarate + H2O (R01082, EC 4.2.1.2). Catalysed by fumarate hydratase, class II: fumC (METDI2110), fumC (METDI3423).
  (S)-Malate <=> Oxaloacetate. (S)-Malate + FAD <=> Oxaloacetate + FADH2 (R01257, EC 1.1.5.4). Catalysed by malate dehydrogenase (quinone): mqo (METDI2171).
  Acetaldehyde <=> Acetate. Acetaldehyde + NAD+ + H2O <=> Acetate + NADH + H+ (R00710, EC 1.2.1.3). Catalysed by aldehyde dehydrogenase (NAD+): aldA (METDI4227).
  Acetaldehyde <=> Acetate. Acetaldehyde + NADP+ + H2O <=> Acetate + NADPH + H+ (R00711, EC 1.2.1.-). Catalysed by aldehyde dehydrogenase: aldA.
  Ethanol <=> Acetaldehyde. Ethanol + NAD+ <=> Acetaldehyde + NADH + H+ (R00754, EC 1.1.1.1). Catalysed by alcohol dehydrogenase, propanol-preferring: METDI0283, METDI4540.
  (R)-S-Lactoylglutathione => (R)-Lactate. (R)-S-Lactoylglutathione + H2O <=> Glutathione + (R)-Lactate (R01736, EC 3.1.2.6). Catalysed by hydroxyacylglutathione hydrolase: METDI3238, ycbL (METDI3309).
  (R)-S-Lactoylglutathione <=> Methylglyoxal. (R)-S-Lactoylglutathione <=> Glutathione + Methylglyoxal (R02530, EC 4.4.1.5). Catalysed by lactoylglutathione lyase: METDI0511, METDI5288.
  Ethanol <=> Acetaldehyde. Ethanol + 2 Ferricytochrome c <=> 2 Ferrocytochrome c + Acetaldehyde + 2 H+ (R05198, EC 1.1.2.8). Catalysed by alcohol dehydrogenase (cytochrome c): exa (METDI1985).
  Ethanol <=> Acetaldehyde. Ethanol + 2 Ferricytochrome cL <=> Acetaldehyde + 2 Ferrocytochrome cL + 2 H+ (R09127, EC 1.1.2.7). Catalysed by methanol dehydrogenase (cytochrome c) subunit 1: mxaF (METDI5145); methanol dehydrogenase (cytochrome c) subunit 2: mxaI (METDI5141).

The pathway described above: Pyruvate metabolism - Methylorubrum extorquens DM4
KEGG pathway mdi00620
Class: Metabolism > Carbohydrate metabolism

Modules complete in this genome:
  Phosphate acetyltransferase-acetate kinase pathway, acetyl-CoA => acetate (M00579)
  CAM (Crassulacean acid metabolism), dark (M00168)
  Pyruvate oxidation, pyruvate => acetyl-CoA (M00307)
  CAM (Crassulacean acid metabolism), light (M00169)
